L-tryptophan biosynthesis in Paenibacillus larvae subsp. larvae DSM 25430

Class: Amino-acid biosynthesis. Proteins placed by automatic annotation (unreviewed entries).

Sub-pathway: L-tryptophan from chorismate
Step 1 of 5: anthranilate synthase (EC 4.1.3.27). Genes: trpE (ERIC2_c13710, V9W7W3)
  chorismate + L-glutamine = anthranilate + pyruvate + L-glutamate + H(+) [RHEA:21732]
Step 2 of 5: anthranilate phosphoribosyltransferase (EC 2.4.2.18). Genes: trpD (ERIC2_c13720, V9W4W4)
  N-(5-phospho-beta-D-ribosyl)anthranilate + diphosphate = 5-phospho-alpha-D-ribose 1-diphosphate + anthranilate [RHEA:11768]
Step 3 of 5: phosphoribosylanthranilate isomerase (EC 5.3.1.24). Genes: trpF (ERIC2_c13740, V9W6B5)
  N-(5-phospho-beta-D-ribosyl)anthranilate = 1-(2-carboxyphenylamino)-1-deoxy-D-ribulose 5-phosphate [RHEA:21540]
Step 4 of 5: indole-3-glycerol-phosphate synthase (EC 4.1.1.48). Genes: trpC (ERIC2_c13730, V9W5H0)
  1-(2-carboxyphenylamino)-1-deoxy-D-ribulose 5-phosphate + H(+) = (1S,2R)-1-C-(indol-3-yl)glycerol 3-phosphate + CO2 + H2O [RHEA:23476]
Step 5 of 5: tryptophan synthase (EC 4.2.1.20). Genes: trpB (ERIC2_c13750, V9W2F8), trpA (ERIC2_c13760, V9W7W8)
  (1S,2R)-1-C-(indol-3-yl)glycerol 3-phosphate + L-serine = D-glyceraldehyde 3-phosphate + L-tryptophan + H2O [RHEA:10532]
